Organism: Pan troglodytes

Receptors in cell-cell communication lists:
- KLRK1 (NKG2-D type II integral membrane protein): listed by ConnectomeDB2025; inferred from the human pair; PMID 12732206, 14508119

Ligand: RAET1E